Organism: Tribonema minus. Proteins placed by automatic annotation (unreviewed entries).

Sub-pathway: UMP from uridine
Step 1 of 1: uridine/cytidine kinase (EC 2.7.1.48). Genes: JKP88DRAFT_323934 (A0A836CBP6)
  cytidine + ATP = CMP + ADP + H(+) [RHEA:24674]
  uridine + ATP = UMP + ADP + H(+) [RHEA:16825]

Pathway: UMP biosynthesis via salvage pathway (pyrimidine metabolism) in Tribonema minus.
